A KEGG organism pathway
Organism: Streptomyces nigra (Prokaryotes > Bacteria > Actinomycetota > Streptomyces)
The steps and any description are KEGG's general ones. This genome's genes are matched to them by orthology.
Only part of this genome's gene assignments is listed here.

## Genes
* DC008_23970: undecaprenyl-phosphate alpha-N-acetylglucosaminyl 1-phosphate transferase [K02851; EC 2.7.8.33, 2.7.8.35]

Name of this pathway: Exopolysaccharide biosynthesis - Streptomyces nigra
KEGG pathway snz00543
Class: Metabolism > Glycan biosynthesis and metabolism

Extracellular polysaccharides or exopolysaccharides (EPS) are diverse macromolecules synthesized by microorganisms and secreted into the surrounding environment. Major parts of biofilms for bacterial communities are formed by exopolysaccharides, such as colonic acid, alginate, Psl polysaccharide, poly-N-acetyl-glucosamine and vibrio polysaccharide. Other examples of EPSs include amylovoran and stewartan in plant-pathogenic bacteria, as well as industrially used xanthan.
